MapMan bin: Vesicle trafficking > endocytic trafficking > Retromer-mediated protein recycling > Retromer complex
Species: Zostera marina
Database: MapMan bin assignment (PLAZA 5.0)
Identifier: 22.4.2.1
Parent bin: Vesicle trafficking > endocytic trafficking > Retromer-mediated protein recycling
Child terms with annotated genes: Vesicle trafficking > endocytic trafficking > Retromer-mediated protein recycling > Retromer complex > component VPS35 (1); Vesicle trafficking > endocytic trafficking > Retromer-mediated protein recycling > Retromer complex > component VPS29 (1); Vesicle trafficking > endocytic trafficking > Retromer-mediated protein recycling > Retromer complex > component VPS26 (2)

Vesicle trafficking > endocytic trafficking > Retromer-mediated protein recycling > Retromer complex > component VPS35 (1):
Zosma06g03740

Vesicle trafficking > endocytic trafficking > Retromer-mediated protein recycling > Retromer complex > component VPS29 (1):
Zosma03g21020

Vesicle trafficking > endocytic trafficking > Retromer-mediated protein recycling > Retromer complex > component VPS26 (2):
- Zosma05g05160
- Zosma06g10400
